# Pbr017399.1 targets

Organism: Pyrus bretschneideri
Source: PlantRegMap
Method: promoter scan with the factor's binding motif, no further support

Genes with the motif in their promoter (77):
Pbr021891.1, Pbr022822.1, Pbr009377.1, Pbr041002.1, Pbr011565.1, Pbr041145.1, Pbr019426.1, Pbr018036.1, Pbr019579.3, Pbr024466.1, Pbr009401.1, Pbr003951.2, Pbr040706.1, Pbr000347.2, Pbr029279.1, Pbr013366.1, Pbr024704.1, Pbr008855.1, Pbr019875.1, Pbr001967.1, Pbr023255.1, Pbr038059.1, Pbr000112.1, Pbr040253.1, Pbr038802.1,
Pbr009380.1, Pbr036381.1, Pbr023187.1, Pbr039769.1, Pbr008347.1, Pbr025826.1, Pbr018018.1, Pbr020528.1, Pbr024317.1, Pbr027366.1, Pbr001984.1, Pbr014441.1, Pbr042733.1, Pbr022473.1, Pbr040958.1, Pbr000843.1, Pbr029818.1, Pbr028994.1, Pbr010788.1, Pbr000627.2, Pbr023156.1, Pbr010997.1, Pbr026625.1, Pbr031376.1, Pbr032257.1,
Pbr003141.1, Pbr007169.1, Pbr018092.1, Pbr013385.1, Pbr017659.1, Pbr016534.3, Pbr011056.1, Pbr037819.1, Pbr013226.1, Pbr030776.1, Pbr034100.1, Pbr040689.1, Pbr007734.1, Pbr028986.1, Pbr042791.1, Pbr013668.1, Pbr011012.1, Pbr024080.1, Pbr014507.1, Pbr041512.1, Pbr034883.1, Pbr041923.1, Pbr018533.1, Pbr016253.1, Pbr019120.1,
Pbr010061.1, Pbr000090.1
